EMBL GEMs Arcobacter anaerophilus IR 1: Tyrosine, Tryptophan, and Phenylalanine Metabolism
Organism: Arcobacter anaerophilus IR 1
18 reactions and 20 genes.
The model file names no subsystems; reactions are grouped by the subsystem or pathway that their identifiers have in BiGG, VMH, KEGG or MetaCyc, so a group may be only a fragment of its pathway.

- D-Erythrose 4-phosphate + H2O + Phosphoenolpyruvate => 2-Dehydro-3-deoxy-D-arabino-heptonate 7-phosphate + Phosphate in the cytosol. 3-deoxy-D-arabino-heptulosonate 7-phosphate synthetase (EC 2.5.1.54), encoded by WP_044417079.1.
- 2-Dehydro-3-deoxy-D-arabino-heptonate 7-phosphate => 3-Dehydroquinate + Phosphate in the cytosol. 3-dehydroquinate synthase (EC 4.2.3.4), encoded by WP_044415100.1 or WP_084593320.1.
- 3-Dehydroquinate => 3-Dehydroshikimate + H2O in the cytosol. 3-dehydroquinate dehydratase, irreversible (EC 4.2.1.10), encoded by WP_044416030.1.
- 3-Dehydroshikimate + H+ + Nicotinamide adenine dinucleotide phosphate - reduced <=> Nicotinamide adenine dinucleotide phosphate + Shikimate in the cytosol. Shikimate dehydrogenase (EC 1.1.1.282), encoded by WP_044418617.1.
- ATP + Shikimate => ADP + H+ + Shikimate 5-phosphate in the cytosol. Shikimate kinase (EC 2.7.1.71), encoded by WP_084593210.1.
- Phosphoenolpyruvate + Shikimate 5-phosphate <=> 5-O-(1-Carboxyvinyl)-3-phosphoshikimate + Phosphate in the cytosol. 3-phosphoshikimate 1-carboxyvinyltransferase (EC 2.5.1.19), encoded by WP_044416382.1.
- 5-O-(1-Carboxyvinyl)-3-phosphoshikimate => Chorismate + Phosphate in the cytosol. Chorismate synthase (EC 4.2.3.5), encoded by WP_044417788.1.
- Chorismate + L-Glutamine => Anthranilate + L-Glutamate + H+ + Pyruvate in the cytosol. Anthranilate synthase (EC 4.1.3.27), encoded by WP_044415714.1 or (WP_044415714.1 and WP_044417334.1).
- Anthranilate + 5-Phospho-alpha-D-ribose 1-diphosphate => Diphosphate + N-(5-Phospho-D-ribosyl)anthranilate in the cytosol. Anthranilate phosphoribosyltransferase (EC 2.4.2.18), encoded by WP_044414917.1 or WP_044415714.1.
- N-(5-Phospho-D-ribosyl)anthranilate => 1-(2-Carboxyphenylamino)-1-deoxy-D-ribulose 5-phosphate in the cytosol. Phosphoribosylanthranilate isomerase (irreversible) (EC 5.3.1.24), encoded by WP_044418202.1.
- 1-(2-Carboxyphenylamino)-1-deoxy-D-ribulose 5-phosphate + H+ => C'-(3-Indolyl)-glycerol 3-phosphate + CO2 + H2O in the cytosol. Indole-3-glycerol-phosphate synthase (EC 4.1.1.48), encoded by WP_044418217.1.
- C'-(3-Indolyl)-glycerol 3-phosphate + L-Serine => Glyceraldehyde 3-phosphate + H2O + L-Tryptophan in the cytosol. Tryptophan synthase (indoleglycerol phosphate) (EC 4.2.1.20), encoded by WP_044415698.1 and WP_044417556.1.
- C'-(3-Indolyl)-glycerol 3-phosphate => Glyceraldehyde 3-phosphate + Indole in the cytosol. Tryptophan synthase (indoleglycerol phosphate) (EC 4.2.1.20), encoded by WP_044417556.1.
- Indole + L-Serine => H2O + L-Tryptophan in the cytosol. Tryptophan synthase (indole) (EC 4.2.1.20), encoded by WP_044415698.1.
- 2-Oxoglutarate + L-Phenylalanine <=> L-Glutamate + Phenylpyruvate in the cytosol. Phenylalanine transaminase (EC 2.6.1.9), encoded by WP_044415056.1 or WP_044416060.1 or WP_044416962.1 or WP_052502714.1.
- 2-Oxoglutarate + L-Tyrosine <=> 3-(4-Hydroxyphenyl)pyruvate + L-Glutamate in the cytosol. Tyrosine transaminase (EC 2.6.1.1, 2.6.1.5, 2.6.1.57), encoded by WP_044416060.1 or WP_044416962.1 or WP_052502714.1.
- Chorismate => Prephenate in the cytosol. Chorismate mutase (EC 5.4.99.5), encoded by WP_044416483.1.
- H+ + Prephenate => CO2 + H2O + Phenylpyruvate in the cytosol. Prephenate dehydratase (EC 4.2.1.91), encoded by WP_044416483.1.

Genes: WP_044414917.1, WP_044415714.1, WP_044417334.1, WP_044416483.1, WP_044417788.1, WP_044417079.1, WP_044415100.1, WP_084593320.1, WP_044416030.1, WP_044418217.1, WP_044415056.1, WP_044416060.1, WP_044416962.1, WP_052502714.1, WP_044418202.1, WP_044416382.1, WP_044418617.1, WP_084593210.1, WP_044415698.1, WP_044417556.1